Organism: Fragaria vesca
Source: MapMan bin assignment (PLAZA 5.0)

Genes assigned to this bin (1):
- FvH4_5g33100

MapMan bin: RNA processing > organelle machinery > pre-mRNA splicing > mitochondrial RNA splicing > group-II intron splicing > splicing factor (MISF26)
Identifier: 16.11.4.2.1.10
Parent bin: RNA processing > organelle machinery > pre-mRNA splicing > mitochondrial RNA splicing > group-II intron splicing
